Leucopelargonidin and leucocyanidin biosynthesis

Organism: Eragrostis curvula
Source: Plant Reactome R-ECU-1119415

Inferred computationally, by protein orthology, from the curated rice pathway; names of forms and residue numbers follow that pathway's proteins.

Part of: Secondary metabolism

Steps:

Step 1. dihydrokaempferol + NADPH + H+ + O2 -> dihydroquercetin + NADP+ + H2O
Equation: dihydrokaempferol + NADPH + H+ + O2 => dihydroquercetin + NADP+ + H2O
Location: cytosol
Catalysed by: flavonoid-3-hydroxylase, flavonoid 3'-monooxygenase activity (EC 1.14.14.82)
Where:
  dihydroquercetin = (+)-taxifolin
  flavonoid-3-hydroxylase = any of EJB05_22359, EJB05_22368

Members (2): EJB05_22359, EJB05_22368